CDP-diacylglycerol biosynthesis in Lonchura striata

Class: Phospholipid metabolism. Proteins placed by automatic annotation (unreviewed entries).

Sub-pathway: CDP-diacylglycerol from sn-glycerol 3-phosphate
Step 1 of 3: glycerol-3-phosphate 1-O-acyltransferase (EC 2.3.1.15). Genes: GPAM (RLOC_00008308, A0A218UTC2)
  sn-glycerol 3-phosphate + an acyl-CoA = a 1-acyl-sn-glycero-3-phosphate + CoA [RHEA:15325]
  sn-glycerol 3-phosphate + hexadecanoyl-CoA = 1-hexadecanoyl-sn-glycero-3-phosphate + CoA [RHEA:35723]
  sn-glycerol 3-phosphate + (9Z)-octadecenoyl-CoA = 1-(9Z-octadecenoyl)-sn-glycero-3-phosphate + CoA [RHEA:37199]
  dodecanoyl-CoA + sn-glycerol 3-phosphate = 1-dodecanoyl-sn-glycerol 3-phosphate + CoA [RHEA:35727]
  (9Z,12Z)-octadecadienoyl-CoA + sn-glycerol 3-phosphate = 1-(9Z,12Z)-octadecadienoyl-sn-glycero-3-phosphate + CoA [RHEA:37203]
  sn-glycerol 3-phosphate + octadecanoyl-CoA = 1-octadecanoyl-sn-glycero-3-phosphate + CoA [RHEA:37195]
  1-acyl-sn-glycero-3-phospho-(1'-sn-glycerol) + an acyl-CoA = a 1,2-diacyl-sn-glycero-3-phospho-(1'-sn-glycerol) + CoA [RHEA:33203]
Step 3 of 3: phosphatidate cytidylyltransferase (EC 2.7.7.41). Genes: TAMM41 (RLOC_00013281, A0A218UP97)
  a 1,2-diacyl-sn-glycero-3-phosphate + CTP + H(+) = a CDP-1,2-diacyl-sn-glycerol + diphosphate [RHEA:16229]
Step 3 of 3: phosphatidate cytidylyltransferase (EC 2.7.7.41). Genes: CDS1 (RLOC_00008880, A0A218USV4)
  a 1,2-diacyl-sn-glycero-3-phosphate + CTP + H(+) = a CDP-1,2-diacyl-sn-glycerol + diphosphate [RHEA:16229]
  1-hexadecanoyl-2-(5Z,8Z,11Z,14Z-eicosatetraenoyl)-sn-glycero-3-phosphate + CTP + H(+) = 1-hexadecanoyl-2-(5Z,8Z,11Z,14Z-eicosatetraenoyl)-sn-glycero-3-cytidine-5'-diphosphate + diphosphate [RHEA:45652]
  1,2-di-(5Z,8Z,11Z,14Z)-eicosatetraenoyl-sn-glycero-3-phosphate + CTP + H(+) = 1,2-di-(5Z,8Z,11Z,14Z-eicosatetraenoyl)-sn-glycero-3-cytidine-5'-diphosphate + diphosphate [RHEA:45656]
  1-octadecanoyl-2-(5Z,8Z,11Z,14Z-eicosatetraenoyl)-sn-glycero-3-phosphate + CTP + H(+) = 1-octadecanoyl-2-(5Z,8Z,11Z,14Z-eicosatetraenoyl)-sn-glycero-3-cytidine-5'-diphosphate + diphosphate [RHEA:45648]
  1-octadecanoyl-2-(9Z,12Z-octadecadienoyl)-sn-glycero-3-phosphate + CTP + H(+) = 1-octadecanoyl-2-(9Z,12Z-octadecadienoyl)-sn-glycero-3-cytidine-5'-diphosphate + diphosphate [RHEA:45660]
  1-octadecanoyl-2-(4Z,7Z,10Z,13Z,16Z,19Z-docosahexaenoyl)-sn-glycero-3-phosphate + CTP + H(+) = 1-octadecanoyl-2-(4Z,7Z,10Z,13Z,16Z,19Z-docosahexaenoyl)-sn-glycero-3-cytidine-5'-diphosphate + diphosphate [RHEA:45668]
  1-octadecanoyl-2-(9Z-octadecenoyl)-sn-glycero-3-phosphate + CTP + H(+) = 1-octadecanoyl-2-(9Z-octadecenoyl)-sn-glycero-3-cytidine-5'-diphosphate + diphosphate [RHEA:45664]
  1,2-di-(9Z,12Z-octadecadienoyl)-sn-glycero-3-phosphate + CTP + H(+) = 1,2-di-(9Z,12Z-octadecadienoyl)-sn-glycero-3-cytidine-5'-diphosphate + diphosphate [RHEA:45672]
  1,2-di-(9Z-octadecenoyl)-sn-glycero-3-phosphate + CTP + H(+) = 1,2-di-(9Z-octadecenoyl)-sn-glycero-3-cytidine-5'-diphosphate + diphosphate [RHEA:45676]
Step 3 of 3: phosphatidate cytidylyltransferase (EC 2.7.7.41). Genes: CDS2 (RLOC_00007957, A0A218U8S1)
  a 1,2-diacyl-sn-glycero-3-phosphate + CTP + H(+) = a CDP-1,2-diacyl-sn-glycerol + diphosphate [RHEA:16229]
  1-octadecanoyl-2-(4Z,7Z,10Z,13Z,16Z,19Z-docosahexaenoyl)-sn-glycero-3-phosphate + CTP + H(+) = 1-octadecanoyl-2-(4Z,7Z,10Z,13Z,16Z,19Z-docosahexaenoyl)-sn-glycero-3-cytidine-5'-diphosphate + diphosphate [RHEA:45668]
  1-octadecanoyl-2-(9Z,12Z-octadecadienoyl)-sn-glycero-3-phosphate + CTP + H(+) = 1-octadecanoyl-2-(9Z,12Z-octadecadienoyl)-sn-glycero-3-cytidine-5'-diphosphate + diphosphate [RHEA:45660]
  1-octadecanoyl-2-(5Z,8Z,11Z,14Z-eicosatetraenoyl)-sn-glycero-3-phosphate + CTP + H(+) = 1-octadecanoyl-2-(5Z,8Z,11Z,14Z-eicosatetraenoyl)-sn-glycero-3-cytidine-5'-diphosphate + diphosphate [RHEA:45648]
  1-octadecanoyl-2-(9Z-octadecenoyl)-sn-glycero-3-phosphate + CTP + H(+) = 1-octadecanoyl-2-(9Z-octadecenoyl)-sn-glycero-3-cytidine-5'-diphosphate + diphosphate [RHEA:45664]
  1,2-di-(9Z,12Z-octadecadienoyl)-sn-glycero-3-phosphate + CTP + H(+) = 1,2-di-(9Z,12Z-octadecadienoyl)-sn-glycero-3-cytidine-5'-diphosphate + diphosphate [RHEA:45672]
  1-hexadecanoyl-2-(5Z,8Z,11Z,14Z-eicosatetraenoyl)-sn-glycero-3-phosphate + CTP + H(+) = 1-hexadecanoyl-2-(5Z,8Z,11Z,14Z-eicosatetraenoyl)-sn-glycero-3-cytidine-5'-diphosphate + diphosphate [RHEA:45652]
  1,2-di-(9Z-octadecenoyl)-sn-glycero-3-phosphate + CTP + H(+) = 1,2-di-(9Z-octadecenoyl)-sn-glycero-3-cytidine-5'-diphosphate + diphosphate [RHEA:45676]
  1,2-di-(5Z,8Z,11Z,14Z)-eicosatetraenoyl-sn-glycero-3-phosphate + CTP + H(+) = 1,2-di-(5Z,8Z,11Z,14Z-eicosatetraenoyl)-sn-glycero-3-cytidine-5'-diphosphate + diphosphate [RHEA:45656]
